Organism: Trichloromonas acetexigens. Proteins placed by automatic annotation (unreviewed entries).

Sub-pathway: L-homoserine from L-aspartate
Step 1 of 3: aspartate kinase (EC 2.7.2.4). Genes: FL622_04340 (A0A550JJD0)
  L-aspartate + ATP = 4-phospho-L-aspartate + ADP [RHEA:23776]
Step 2 of 3: aspartate-semialdehyde dehydrogenase (EC 1.2.1.11). Genes: asd (FL622_03325, A0A550JIV1)
  L-aspartate 4-semialdehyde + phosphate + NADP(+) = 4-phospho-L-aspartate + NADPH + H(+) [RHEA:24284]
Step 3 of 3: homoserine dehydrogenase (EC 1.1.1.3). Genes: FL622_05360 (A0A550JHD5)
  L-homoserine + NADP(+) = L-aspartate 4-semialdehyde + NADPH + H(+) [RHEA:15761]

Sub-pathway: L-methionine from L-homocysteine (MetH route)
Step 1 of 1: methionine synthase (EC 2.1.1.13). Genes: FL622_07570 (A0A550JGS7)
  (6S)-5-methyl-5,6,7,8-tetrahydrofolate + L-homocysteine = (6S)-5,6,7,8-tetrahydrofolate + L-methionine [RHEA:11172]

Sub-pathway: O-acetyl-L-homoserine from L-homoserine
Step 1 of 1: homoserine O-acetyltransferase (EC 2.3.1.31). Genes: metXA (FL622_03940, A0A550JJ54)
  L-homoserine + acetyl-CoA = O-acetyl-L-homoserine + CoA [RHEA:13701]

Pathway: L-methionine biosynthesis via de novo pathway (amino-acid biosynthesis) in Trichloromonas acetexigens.
